Butanoate metabolism in Carnobacterium alterfunditum

Class: Lipid metabolism. Proteins placed by automatic annotation (unreviewed entries).

Other members. Genes: SAMN05878443_0101 (A0A1N6ENJ8)
